Pyruvate metabolism - Tatumella sp. TA1
KEGG pathway tatu00620
Organism: Tatumella sp. TA1 (Prokaryotes > Bacteria > Enterobacteria > Tatumella)
Projected from a reference pathway through KEGG orthologs, so not all of it need apply to this organism.
Only part of this genome's gene assignments is listed here.
Class: Metabolism > Carbohydrate metabolism

Reactions:
Pyruvate + Thiamin diphosphate => 2-(alpha-Hydroxyethyl)thiamine diphosphate. Pyruvate + Thiamin diphosphate <=> 2-(alpha-Hydroxyethyl)thiamine diphosphate + CO2 (R00014, EC 1.2.4.1). Catalysed by pyruvate dehydrogenase E1 component: aceE (EFZ10_11775).
2-(alpha-Hydroxyethyl)thiamine diphosphate + Enzyme N6-(lipoyl)lysine <=> [Dihydrolipoyllysine-residue acetyltransferase] S-acetyldihydrolipoyllysine + Thiamin diphosphate (R03270, EC 1.2.4.1). Catalysed by pyruvate dehydrogenase E1 component: aceE.
Enzyme N6-(dihydrolipoyl)lysine <=> Enzyme N6-(lipoyl)lysine. Enzyme N6-(dihydrolipoyl)lysine + NAD+ <=> Enzyme N6-(lipoyl)lysine + NADH + H+ (R07618, EC 1.8.1.4). Catalysed by dihydrolipoyl dehydrogenase: lpdA (EFZ10_11765).
Phosphoenolpyruvate => Pyruvate. ATP + Pyruvate <=> ADP + Phosphoenolpyruvate (R00200, EC 2.7.1.40). Catalysed by pyruvate kinase: pyk (EFZ10_06645), pykF (EFZ10_07875).
Acetate <=> Acetyl adenylate. ATP + Acetate <=> Diphosphate + Acetyl adenylate (R00316, EC 6.2.1.1). Catalysed by acetyl-CoA synthetase: acs (EFZ10_01935).
Acetyl adenylate <=> Acetyl-CoA. Acetyl adenylate + CoA <=> AMP + Acetyl-CoA (R00236, EC 6.2.1.1). Catalysed by acetyl-CoA synthetase: acs.
Acetyl-CoA => Malonyl-CoA. ATP + Acetyl-CoA + HCO3- <=> ADP + Orthophosphate + Malonyl-CoA (R00742, EC 6.4.1.2). Catalysed by acetyl-CoA carboxylase, biotin carboxylase subunit: accC (EFZ10_01155); acetyl-CoA carboxylase carboxyl transferase subunit beta: accD (EFZ10_09580).
Acetyl-CoA => alpha-Isopropylmalate. alpha-Isopropylmalate + CoA <=> Acetyl-CoA + 3-Methyl-2-oxobutanoic acid + H2O (R01213, EC 2.3.3.13). Catalysed by 2-isopropylmalate synthase: EFZ10_02980.
Oxaloacetate <=> Phosphoenolpyruvate. ATP + Oxaloacetate <=> ADP + Phosphoenolpyruvate + CO2 (R00341, EC 4.1.1.49). Catalysed by phosphoenolpyruvate carboxykinase (ATP): pckA (EFZ10_00275).
Phosphoenolpyruvate => Pyruvate. Nucleoside triphosphate + Pyruvate <=> NDP + Phosphoenolpyruvate (R02320, EC 2.7.1.40). Catalysed by pyruvate kinase: pyk, pykF.
(S)-Malate <=> Fumarate. (S)-Malate <=> Fumarate + H2O (R01082, EC 4.2.1.2). Catalysed by fumarate hydratase, class I: EFZ10_14850; fumarate hydratase, class II: fumC (EFZ10_07670).
(S)-Malate <=> Oxaloacetate. (S)-Malate + FAD <=> Oxaloacetate + FADH2 (R01257, EC 1.1.5.4). Catalysed by malate dehydrogenase (quinone): mqo (EFZ10_07535), mqo (EFZ10_15005).
Acetaldehyde <=> Acetate. Acetaldehyde + NADP+ + H2O <=> Acetate + NADPH + H+ (R00711, EC 1.2.1.-). Catalysed by aldehyde dehydrogenase: EFZ10_08210.
Ethanol <=> Acetaldehyde. Ethanol + NAD+ <=> Acetaldehyde + NADH + H+ (R00754, EC 1.1.1.1). Catalysed by alcohol dehydrogenase, propanol-preferring: adhP (EFZ10_03670).
Methylglyoxal => (R)-Lactate. (R)-Lactate <=> Methylglyoxal + H2O (R09796, EC 4.2.1.130). Catalysed by D-lactate dehydratase / protein deglycase: hchA (EFZ10_10355).
Ethanol => Acetaldehyde. Ethanol + Ubiquinone <=> Acetaldehyde + Ubiquinol (R09479, EC 1.1.5.5). Catalysed by alcohol dehydrogenase (quinone), dehydrogenase subunit: EFZ10_15680.
